Regulon: Cagra.4239s0004 targets
Species: Capsella grandiflora
Database: PlantRegMap
Method: promoter motif matches that lie in conserved elements or pass the FunTFBS conservation filter

Targets with a functional binding site (FunTFBS) (64):
Cagra.0007s0033 Cagra.0050s0109 Cagra.0050s0110 Cagra.0084s0032 Cagra.0086s0060 Cagra.0096s0080 Cagra.0133s0084 Cagra.0134s0003 Cagra.0248s0077 Cagra.0248s0136 Cagra.0301s0080 Cagra.0338s0017 Cagra.0338s0018 Cagra.0434s0034 Cagra.0534s0035 Cagra.0567s0027 Cagra.0570s0016 Cagra.0605s0087 Cagra.0629s0024 Cagra.0635s0037 Cagra.0808s0015 Cagra.0891s0087 Cagra.0925s0041 Cagra.1036s0001 Cagra.1085s0020
Cagra.1225s0115 Cagra.1361s0011 Cagra.1508s0061 Cagra.1535s0014 Cagra.1561s0003 Cagra.1561s0004 Cagra.1562s0003 Cagra.1562s0004 Cagra.1618s0005 Cagra.1671s0093 Cagra.1671s0224 Cagra.1725s0143 Cagra.1822s0073 Cagra.1822s0074 Cagra.1838s0042 Cagra.1891s0017 Cagra.2175s0032 Cagra.2315s0008 Cagra.2315s0009 Cagra.2350s0049 Cagra.2438s0042 Cagra.2515s0056 Cagra.2515s0057 Cagra.3132s0007 Cagra.3802s0003
Cagra.4003s0042 Cagra.4290s0021 Cagra.4326s0010 Cagra.4395s0016 Cagra.4395s0118 Cagra.5416s0008 Cagra.5864s0001 Cagra.6011s0012 Cagra.6160s0022 Cagra.6160s0023 Cagra.6160s0024 Cagra.6943s0024 Cagra.7786s0001 Cagra.9501s0006

Targets with a motif in a conserved element (181):
Cagra.0001s0025, Cagra.0007s0045, Cagra.0026s0058, Cagra.0050s0100, Cagra.0056s0021, Cagra.0062s0013, Cagra.0084s0038, Cagra.0084s0039, Cagra.0084s0040, Cagra.0084s0041, Cagra.0084s0052, Cagra.0096s0043, Cagra.0096s0070, Cagra.0096s0072, Cagra.0096s0089, Cagra.0096s0090, Cagra.0110s0004, Cagra.0133s0004, Cagra.0202s0039, Cagra.0228s0025, Cagra.0228s0040, Cagra.0248s0017, Cagra.0263s0022, Cagra.0349s0002, Cagra.0389s0004,
Cagra.0430s0048, Cagra.0430s0049, Cagra.0430s0058, Cagra.0430s0059, Cagra.0483s0065, Cagra.0487s0021, Cagra.0534s0015, Cagra.0542s0050, Cagra.0568s0044, Cagra.0568s0151, Cagra.0569s0003, Cagra.0578s0015, Cagra.0578s0016, Cagra.0578s0074, Cagra.0578s0075, Cagra.0612s0009, Cagra.0612s0076, Cagra.0612s0082, Cagra.0701s0019, Cagra.0712s0040, Cagra.0736s0035, Cagra.0753s0035, Cagra.0764s0001, Cagra.0805s0021, Cagra.0824s0044,
Cagra.0824s0045, Cagra.0824s0092, Cagra.0839s0004, Cagra.0888s0007, Cagra.0891s0016, Cagra.0891s0017, Cagra.0909s0024, Cagra.0917s0074, Cagra.0917s0075, Cagra.0993s0077, Cagra.1013s0053, Cagra.1036s0008, Cagra.1036s0070, Cagra.1043s0022, Cagra.1085s0047, Cagra.10962s0003, Cagra.11254s0005, Cagra.1136s0002, Cagra.1136s0003, Cagra.1189s0049, Cagra.1201s0002, Cagra.1211s0004, Cagra.1225s0097, Cagra.1225s0098, Cagra.1232s0004,
Cagra.1301s0015, Cagra.1336s0017, Cagra.13923s0008, Cagra.1433s0003, Cagra.1451s0018, Cagra.15036s0058, Cagra.1508s0107, Cagra.1508s0143, Cagra.1561s0045, Cagra.1626s0042, Cagra.1642s0018, Cagra.1642s0083, Cagra.1670s0024, Cagra.1671s0103, Cagra.1671s0279, Cagra.1671s0296, Cagra.1671s0351, Cagra.1674s0003, Cagra.1681s0022, Cagra.1681s0031, Cagra.1681s0034, Cagra.1707s0015, Cagra.1777s0002, Cagra.1822s0053, Cagra.1914s0016,
Cagra.1961s0087, Cagra.1968s0062, Cagra.1968s0073, Cagra.1981s0026, Cagra.1986s0005, Cagra.1995s0012, Cagra.2171s0003, Cagra.2179s0028, Cagra.2235s0028, Cagra.2235s0029, Cagra.2236s0041, Cagra.2238s0025, Cagra.2238s0039, Cagra.2238s0088, Cagra.2261s0012, Cagra.2315s0005, Cagra.2342s0005, Cagra.2350s0055, Cagra.2350s0059, Cagra.2374s0020, Cagra.2515s0038, Cagra.2515s0048, Cagra.2515s0049, Cagra.2515s0062, Cagra.2515s0063,
Cagra.2641s0016, Cagra.2692s0031, Cagra.2961s0039, Cagra.2961s0040, Cagra.3356s0004, Cagra.3356s0067, Cagra.3356s0068, Cagra.3359s0008, Cagra.3373s0015, Cagra.3432s0006, Cagra.3467s0045, Cagra.3501s0058, Cagra.3631s0016, Cagra.3745s0015, Cagra.3745s0016, Cagra.3807s0012, Cagra.3930s0002, Cagra.4003s0022, Cagra.4091s0011, Cagra.4138s0015, Cagra.4306s0013, Cagra.4306s0014, Cagra.4326s0015, Cagra.4395s0029, Cagra.4395s0030,
Cagra.4395s0119, Cagra.4395s0120, Cagra.4395s0174, Cagra.4395s0175, Cagra.4395s0188, Cagra.4395s0198, Cagra.4396s0010, Cagra.4553s0021, Cagra.4694s0003, Cagra.5013s0009, Cagra.5118s0016, Cagra.5120s0016, Cagra.5163s0006, Cagra.5249s0009, Cagra.5249s0010, Cagra.5447s0002, Cagra.5575s0005, Cagra.5575s0006, Cagra.5742s0006, Cagra.5742s0007, Cagra.6777s0014, Cagra.6845s0018, Cagra.7055s0002, Cagra.7167s0005, Cagra.7393s0004,
Cagra.7717s0002, Cagra.7786s0009, Cagra.7852s0001, Cagra.8004s0002, Cagra.9568s0011, Cagra.9729s0003
